# Biotin metabolism - Ostreococcus lucimarinus
KEGG pathway olu00780
Organism: Ostreococcus lucimarinus (Eukaryotes > Plants > Green algae > Mamiellophyceae)
The steps and any description are KEGG's general ones. This genome's genes are matched to them by orthology.
Class: Metabolism > Metabolism of cofactors and vitamins

Biotin (vitamin H or vitamin B7) is the essential cofactor of biotin-dependent carboxylases, such as pyruvate carboxylase and acetyl-CoA carboxylase. Mammals cannot synthesize biotin, while in bacteria, fungi, and plants it is synthesized from pimelate thioester through different pathways. In E. coli and many organisms, pimelate thioester is derived from malonyl-ACP. The pathway starts with the methylation to malonyl-ACP methyl ester, followed by the fatty acid chain elongation cycle to form pimeloyl-ACP methyl ester, which is then demethylated to form pimeloyl-ACP. Pimeloyl-ACP is converted to biotin through the final four steps in the biotin bicyclic ring assembly, which are conserved among biotin-producing organisms. In B. subtilis, biotin is derived from pimeloyl-ACP formed by oxidative cleavage of long-chain acyl-ACPs. Some bacteria synthesize biotin from pimeloyl-CoA derived from pimelate. Biotin is covalently attached to biotin-dependent carboxylase by biotin protein ligase, also known as holocarboxylase synthase in mammals, to form an active holocarboxylase. After degradation of the biotinylated carboxylase into biocytin, it is further degraded by biotinidase to release free biotin, which is recycled in holocarboxylase synthesis. Biotin is catabolized by beta-oxidation of the valeric acid side chain or oxidation of sulfur in the heterocyclic ring.

Biotin biosynthesis, pimeloyl-ACP/CoA => biotin (module M00123, complete in this genome):
(1) Pimeloyl-[acyl-carrier protein] => 8-Amino-7-oxononanoate. Pimeloyl-[acyl-carrier protein] + L-Alanine <=> 8-Amino-7-oxononanoate + Acyl-carrier protein + CO2 (R10124, EC 2.3.1.47). Catalysed by 8-amino-7-oxononanoate synthase: OSTLU_3070.
(2) New starting compound: Pimeloyl-CoA => 8-Amino-7-oxononanoate. Pimeloyl-CoA + L-Alanine <=> 8-Amino-7-oxononanoate + CoA + CO2 (R03210, EC 2.3.1.47). Catalysed by 8-amino-7-oxononanoate synthase: OSTLU_3070.
(3) 8-Amino-7-oxononanoate => 7,8-Diaminononanoate. S-Adenosyl-L-methionine + 8-Amino-7-oxononanoate <=> S-Adenosyl-4-methylthio-2-oxobutanoate + 7,8-Diaminononanoate (R03231, EC 2.6.1.62). Catalysed by bifunctional dethiobiotin synthetase / spermidine---8-amino-7-oxononanoate transaminase: OSTLU_597, OSTLU_591.
(4) 7,8-Diaminononanoate => Dethiobiotin. ATP + 7,8-Diaminononanoate + CO2 <=> ADP + Orthophosphate + Dethiobiotin (R03182, EC 6.3.3.3). Catalysed by bifunctional dethiobiotin synthetase / spermidine---8-amino-7-oxononanoate transaminase: OSTLU_597, OSTLU_591.
(5) Dethiobiotin => Biotin. Dethiobiotin + Sulfur donor + 2 S-Adenosyl-L-methionine + 2 e- + 2 H+ <=> Biotin + 2 L-Methionine + 2 5'-Deoxyadenosine (R01078, EC 2.8.1.6). Catalysed by biotin synthase: OSTLU_46799.

Pimeloyl-ACP biosynthesis, BioC-BioH pathway, malonyl-ACP => pimeloyl-ACP (module M00572, partly present):
(1) Malonyl-[acyl-carrier protein] => Malonyl-[acp] methyl ester. Reaction R09543. No gene is listed for this step.
(2) Malonyl-[acp] methyl ester => 3-Ketoglutaryl-[acp] methyl ester. Malonyl-[acp] methyl ester + Malonyl-[acyl-carrier protein] <=> 3-Ketoglutaryl-[acp] methyl ester + CO2 + Acyl-carrier protein (R10115, EC 2.3.1.179). Catalysed by 3-oxoacyl-[acyl-carrier-protein] synthase II: OSTLU_13257, OSTLU_29849, OSTLU_35878, OSTLU_18112.
(3) 3-Ketoglutaryl-[acp] methyl ester => 3-Hydroxyglutaryl-[acp] methyl ester. 3-Ketoglutaryl-[acp] methyl ester + NADPH + H+ <=> 3-Hydroxyglutaryl-[acp] methyl ester + NADP+ (R10116, EC 1.1.1.100). Catalysed by 3-oxoacyl-[acyl-carrier protein] reductase: OSTLU_12103.
(4) 3-Hydroxyglutaryl-[acp] methyl ester => Enoylglutaryl-[acp] methyl ester. 3-Hydroxyglutaryl-[acp] methyl ester <=> Enoylglutaryl-[acp] methyl ester + H2O (R10117, EC 4.2.1.59). Catalysed by 3-hydroxyacyl-[acyl-carrier-protein] dehydratase: OSTLU_12372.
(5) Enoylglutaryl-[acp] methyl ester => Glutaryl-[acp] methyl ester. Enoylglutaryl-[acp] methyl ester + NADPH + H+ <=> Glutaryl-[acp] methyl ester + NADP+ (R10118, EC 1.3.1.10). Catalysed by enoyl-[acyl-carrier protein] reductase I: OSTLU_32790.
(6) Glutaryl-[acp] methyl ester => 3-Ketopimeloyl-[acp] methyl ester. Glutaryl-[acp] methyl ester + Malonyl-[acyl-carrier protein] <=> 3-Ketopimeloyl-[acp] methyl ester + CO2 + Acyl-carrier protein (R10119, EC 2.3.1.179). Catalysed by 3-oxoacyl-[acyl-carrier-protein] synthase II: OSTLU_13257, OSTLU_29849, OSTLU_35878, OSTLU_18112.
(7) 3-Ketopimeloyl-[acp] methyl ester => 3-Hydroxypimeloyl-[acp] methyl ester. 3-Ketopimeloyl-[acp] methyl ester + NADPH + H+ <=> 3-Hydroxypimeloyl-[acp] methyl ester + NADP+ (R10120, EC 1.1.1.100). Catalysed by 3-oxoacyl-[acyl-carrier protein] reductase: OSTLU_12103.
(8) 3-Hydroxypimeloyl-[acp] methyl ester => Enoylpimeloyl-[acp] methyl ester. 3-Hydroxypimeloyl-[acp] methyl ester <=> Enoylpimeloyl-[acp] methyl ester + H2O (R10121, EC 4.2.1.59). Catalysed by 3-hydroxyacyl-[acyl-carrier-protein] dehydratase: OSTLU_12372.
(9) Enoylpimeloyl-[acp] methyl ester => Pimeloyl-[acyl-carrier protein] methyl ester. Enoylpimeloyl-[acp] methyl ester + NADPH + H+ <=> Pimeloyl-[acyl-carrier protein] methyl ester + NADP+ (R10122, EC 1.3.1.10). Catalysed by enoyl-[acyl-carrier protein] reductase I: OSTLU_32790.
(10) Pimeloyl-[acyl-carrier protein] methyl ester => Pimeloyl-[acyl-carrier protein]. Reaction R09725. No gene is listed for this step.

Further reactions:
* 8-Amino-7-(carboxyamino)nonanoate => Dethiobiotin. 8-Amino-7-(carboxyamino)nonanoate + ATP <=> Dethiobiotin + ADP + Orthophosphate (R12934, EC 6.3.3.3). Catalysed by bifunctional dethiobiotin synthetase / spermidine---8-amino-7-oxononanoate transaminase: OSTLU_597, OSTLU_591.
* 8-Amino-7-oxononanoate => 7,8-Diaminononanoate. Spermidine + 8-Amino-7-oxononanoate <=> N-(3-Aminopropyl)-4-aminobutanal + 7,8-Diaminononanoate (R13517, EC 2.6.1.127). Catalysed by bifunctional dethiobiotin synthetase / spermidine---8-amino-7-oxononanoate transaminase: OSTLU_597, OSTLU_591.
* Biotin => Biotinyl-5'-AMP. ATP + Biotin <=> Diphosphate + Biotinyl-5'-AMP (R01074, EC 6.3.4.10, 6.3.4.11, 6.3.4.15, 6.3.4.9). Catalysed by biotin---protein ligase: hcs (OSTLU_119606).
* Biotinyl-5'-AMP => Holo-[carboxylase]. Biotinyl-5'-AMP + Apo-[carboxylase] <=> AMP + Holo-[carboxylase] (R05145, EC 6.3.4.10, 6.3.4.11, 6.3.4.15, 6.3.4.9). Catalysed by biotin---protein ligase: hcs.

Modules complete in this genome:
* Biotin biosynthesis, pimeloyl-ACP/CoA => biotin (M00123)
